Tricarboxylic acid cycle in Achromobacter agilis

Class: Carbohydrate metabolism. Proteins placed by automatic annotation (unreviewed entries).

Sub-pathway: isocitrate from oxaloacetate
Step 1 of 2: citrate synthase (unknown stereospecificity) (EC 2.3.3.16); citrate (Si)-synthase (EC 2.3.3.1). Genes: gltA_2 (AGI3411_05774, A0A446CYB9)
  oxaloacetate + acetyl-CoA + H2O = citrate + CoA + H(+) [RHEA:16845]
Step 1 of 2: citrate synthase (unknown stereospecificity) (EC 2.3.3.16); citrate (Si)-synthase (EC 2.3.3.1); 2-methylcitrate synthase (EC 2.3.3.5). Genes: prpC_2 (AGI3411_05783, A0A446CYH6)
  oxaloacetate + acetyl-CoA + H2O = citrate + CoA + H(+) [RHEA:16845]
  propanoyl-CoA + oxaloacetate + H2O = (2S,3S)-2-methylcitrate + CoA + H(+) [RHEA:23780]
Step 2 of 2: aconitate hydratase (EC 4.2.1.3). Genes: citB_1 (AGI3411_02082, A0A446CCM5), citB_2 (AGI3411_03736, A0A446CKT8), citB_3 (AGI3411_03788, A0A446CLG6)
  citrate = D-threo-isocitrate [RHEA:10336]
Step 2 of 2: aconitate hydratase (EC 4.2.1.3); 2-methylisocitrate dehydratase (EC 4.2.1.99). Genes: acnB (AGI3411_03803, A0A446CLD5)
  citrate = D-threo-isocitrate [RHEA:10336]
  (2S,3R)-3-hydroxybutane-1,2,3-tricarboxylate = 2-methyl-cis-aconitate + H2O [RHEA:17941]

Sub-pathway: succinate from succinyl-CoA (ligase route)
Step 1 of 1: succinate--CoA ligase (ADP-forming) (EC 6.2.1.5); succinate--CoA ligase (GDP-forming) (EC 6.2.1.4). Genes: sucC (AGI3411_03482, A0A446CJS7), sucD (AGI3411_03483, A0A446CK91)
  succinate + ATP + CoA = succinyl-CoA + ADP + phosphate [RHEA:17661]
  GTP + succinate + CoA = succinyl-CoA + GDP + phosphate [RHEA:22120]

Sub-pathway: fumarate from succinate (eukaryal route)
Step 1 of 1: succinate dehydrogenase (EC 1.3.5.1). Genes: sdhA (AGI3411_05777, A0A446CYC6)
  a quinone + succinate = fumarate + a quinol [RHEA:40523]

Sub-pathway: (S)-malate from fumarate
Step 1 of 1: fumarate hydratase (EC 4.2.1.2). Genes: fumC (AGI3411_01368, A0A446C7X0)
  (S)-malate = fumarate + H2O [RHEA:12460]

Not placed at a step:
Other members. Genes: prpC_1 (AGI3411_02231, A0A446CD63), citZ (AGI3411_05590, A0A446CX67), sdhD (AGI3411_05778, A0A446CYD6)
